Gluconeogenesis in Mycobacterium angelicum

Class: Carbohydrate biosynthesis. Proteins placed by automatic annotation (unreviewed entries).

Member: phosphoenolpyruvate carboxykinase (GTP) (EC 4.1.1.32). Genes: pckG (BST12_22275, A0A1W9ZH34)
  oxaloacetate + GTP = phosphoenolpyruvate + GDP + CO2 [RHEA:10388]
Member: fructose-bisphosphatase (EC 3.1.3.11). Genes: BST12_18245 (A0A1W9ZMW9)
  beta-D-fructose 1,6-bisphosphate + H2O = beta-D-fructose 6-phosphate + phosphate [RHEA:11064]
Member: pyruvate, water dikinase (EC 2.7.9.2). Genes: BST12_14980 (A0A1W9ZRL2)
  pyruvate + ATP + H2O = phosphoenolpyruvate + AMP + phosphate + 2 H(+) [RHEA:11364]
Member: glucose-6-phosphate isomerase (EC 5.3.1.9). Genes: pgi (BST12_21995, A0A1W9ZH79)
  alpha-D-glucose 6-phosphate = beta-D-fructose 6-phosphate [RHEA:11816]
Member: triose-phosphate isomerase (EC 5.3.1.1). Genes: tpiA (BST12_16255, A0A1W9ZQA9)
  D-glyceraldehyde 3-phosphate = dihydroxyacetone phosphate [RHEA:18585]
Member: pyruvate carboxylase (EC 6.4.1.1). Genes: BST12_25085 (A0A1W9ZCS4)
  hydrogencarbonate + pyruvate + ATP = oxaloacetate + ADP + phosphate + H(+) [RHEA:20844]
